Organism: Geopseudomonas sagittaria. Proteins placed by automatic annotation (unreviewed entries).

Other members. Genes: SAMN05216229_102158 (A0A1I5Q2H7), SAMN05216229_103259 (A0A1I5RAX8)

Pathway: nitrate reduction (assimilation) (nitrogen metabolism) in Geopseudomonas sagittaria.
